# Vesicle trafficking > post-Golgi trafficking > target membrane fusion > membrane fusion complexes > Qa-type SNARE components > SYP8-group component

Organism: Carpinus fangiana
Source: MapMan bin assignment (PLAZA 5.0)

Genes assigned to this bin (1):
- Cfa017589

Identifier: 22.3.5.1.1.5
Parent bin: Vesicle trafficking > post-Golgi trafficking > target membrane fusion > membrane fusion complexes > Qa-type SNARE components
